UDP-alpha-D-glucuronate biosynthesis in Oleiagrimonas citrea

Class: Nucleotide-sugar biosynthesis. Proteins placed by automatic annotation (unreviewed entries).

Sub-pathway: UDP-alpha-D-glucuronate from UDP-alpha-D-glucose
Step 1 of 1: UDP-glucose 6-dehydrogenase (EC 1.1.1.22). Genes: HF690_09355 (A0A846ZLR6)
  UDP-alpha-D-glucose + 2 NAD(+) + H2O = UDP-alpha-D-glucuronate + 2 NADH + 3 H(+) [RHEA:23596]
